Glycolysis/gluconeogenesis in Staphylococcus pseudintermedius ED99
Subsystem of AGORA2 Staphylococcus pseudintermedius ED99, a genome-scale metabolic model of Staphylococcus pseudintermedius ED99, version 2.01. It holds 36 reactions and 58 genes.

- H2O + Salicin 6-phosphate → 2-(Hydroxymethyl)phenol + D-Glucose 6-phosphate in the cytosol. 6-phospho-beta-glucosidase (EC 3.2.1.86), encoded by SPSE_RS00220.
- D-Glucose 6-phosphate ⇌ beta-D-glucose 6-phosphate in the cytosol. alpha-D-Glucose 6-phosphate ketol-isomerase (EC 5.3.1.9), encoded by P3U61_RS08950 [WP_014614399.1] or SPSE_RS08880.
- beta-D-glucose 6-phosphate ⇌ D-Fructose 6-phosphate in the cytosol. beta-D-Glucose 6-phosphate ketol-isomerase (EC 5.3.1.9), encoded by P3U61_RS08950 [WP_014614399.1] or SPSE_RS08880.
- ATP + D-Fructose 6-phosphate → ADP + D-Fructose 1,6-bisphosphate + H+ in the cytosol. Phosphofructokinase (EC 2.7.1.11), encoded by 984892.3.1009_22.peg.
- D-Fructose 1,6-bisphosphate ⇌ Dihydroxyacetone phosphate + Glyceraldehyde 3-phosphate in the cytosol. Fructose-Bisphosphate Aldolase (EC 4.1.2.13), encoded by 984892.3.197_4.peg or 984892.3.660_5.peg.
- Dihydroxyacetone phosphate ⇌ Glyceraldehyde 3-phosphate in the cytosol. Triose-Phosphate Isomerase (EC 5.3.1.1), encoded by 984892.3.1834_45.peg.
- Glyceraldehyde 3-phosphate + NAD+ + phosphate ⇌ 3-Phospho-D-glyceroyl phosphate + H+ + NADH in the cytosol. Glyceraldehyde-3-Phosphate Dehydrogenase (EC 1.2.1.12, 1.2.1.59), encoded by 984892.3.1836_11.peg.
- 3-Phospho-D-glyceroyl phosphate + H2O → 3-Phospho-D-glycerate + H+ + phosphate in the cytosol. Acylphosphatase (EC 3.6.1.7), encoded by SPSE_RS06520.
- 3-Phospho-D-glycerate + ATP ⇌ 3-Phospho-D-glyceroyl phosphate + ADP in the cytosol. Phosphoglycerate Kinase (EC 2.7.2.3), encoded by 984892.3.1835_30.peg.
- 3-Phospho-D-glyceroyl phosphate ⇌ 2,3-bisphosphonato-D-glycerate(5-) + H+ in the cytosol. Diphosphoglyceromutase (EC 5.4.2.4), encoded by SPSE_RS08295.
- Glyceraldehyde 3-phosphate + NADP+ + phosphate ⇌ 3-Phospho-D-glyceroyl phosphate + H+ + NADPH in the cytosol. D-Glyceraldehyde-3-phosphate:NADP+ oxidoreductase(phosphorylating) (EC 1.2.1.13, 1.2.1.59), encoded by 984892.3.1019_15.peg or 984892.3.773_12.peg.
- D-Glycerate 2-phosphate ⇌ 3-Phospho-D-glycerate in the cytosol. Phosphoglycerate Mutase (EC 5.4.2.1, 5.4.2.11, 5.4.2.12), encoded by 984892.3.1833_34.peg or 984892.3.2068_33.peg.
- D-Fructose 1,6-bisphosphate + H2O → D-Fructose 6-phosphate + phosphate in the cytosol. Fructose-Bisphosphatase (EC 3.1.3.11), encoded by 984892.3.337_9.peg.
- D-Glucose 6-phosphate ⇌ D-Fructose 6-phosphate in the cytosol. Glucose-6-Phosphate Isomerase (EC 5.3.1.9), encoded by 984892.3.1752_27.peg.
- D-Glucose 1-phosphate ⇌ D-Glucose 6-phosphate in the cytosol. Phosphoglucomutase (EC 5.4.2.2, 5.4.2.5, 5.4.2.8), encoded by WP_014614307.1.
- H2O + Salicin 6-phosphate → 2-(Hydroxymethyl)phenol + beta-D-glucose 6-phosphate in the cytosol. Salicin 6 phosphate glucohydrolase (EC 3.2.1.86), encoded by SPSE_RS00220 or SPSE_RS00220.
- Arbutin 6-phosphate + H2O → D-Glucose 6-phosphate + Hydroquinone in the cytosol. Arbutin 6-phosphate glucohydrolase (EC 3.2.1.86), encoded by SPSE_RS00220.
- Arbutin 6-phosphate + H2O → beta-D-glucose 6-phosphate + Hydroquinone in the cytosol. Arbutin 6-phosphate glucohydrolase (EC 3.2.1.86), encoded by SPSE_RS00220 or SPSE_RS00220.
- Ethanol + NAD+ ⇌ Acetaldehyde + H+ + NADH in the cytosol. alcohol dehydrogenase (ethanol) (EC 1.1.1.1, 1.1.1.71), encoded by (WP_014613263.1 or P3U61_RS00570 [WP_014612773.1]) or (P3U61_RS00570 [WP_014612773.1] or WP_014613263.1).
- Acetaldehyde + H2O + NAD+ → Acetate + 2 H+ + NADH in the cytosol. Aldehyde Dehydrogenase (Acetaldehyde, NAD) (EC 1.2.1.3, 1.2.1.5), encoded by P3U61_RS04040 [WP_014613439.1] or SPSE_RS03280 or P3U61_RS01760 [WP_014613032.1] or SPSE_RS03850 or P3U61_RS03465 [WP_014613328.1].
- Acetate + ATP + CoA → Acetyl-CoA + AMP + Diphosphate in the cytosol. Acetyl Coenzyme A Synthetase (EC 6.2.1.1), encoded by SPSE_RS04980.
- S-Acetyldihydrolipoamide + CoA ⇌ Acetyl-CoA + dihydrolipoamide in the cytosol. pyruvate dehydrogenase (dihydrolipoamide) reversible (EC 2.3.1.12), encoded by SPSE_RS08005.
- dihydrolipoamide + NAD+ → H+ + lipoamide + NADH in the cytosol. pyruvate dehydrogenase (dihydrolipoamide dehydrogenase) (EC 1.8.1.4), encoded by SPSE_RS06040 or WP_014612809.1 or SPSE_RS08000 or SPSE_RS00730.
- Acetaldehyde + Thiamine diphosphate ⇌ Hydroxy ethyl Thiamin diphosphate in the cytosol. Thiamin diphosphate carboxylase, encoded by (WP_037542274.1 or SPSE_RS01560) or (SPSE_RS01560 or WP_037542274.1).
- D-Glyceraldehyde + H2O + NAD+ → D-glycerate + 2 H+ + NADH in the cytosol. aldehyde dehydrogenase D glyceraldehyde NAD, encoded by SPSE_RS03850 or SPSE_RS03280 or P3U61_RS04040 [WP_014613439.1] or P3U61_RS01760 [WP_014613032.1] or P3U61_RS03465 [WP_014613328.1].
- 6-Phospho-beta-D-glucosyl-(1,4)-D-glucose + H2O → D-Glucose 6-phosphate + D-glucose in the cytosol. 6-phospho-beta-glucosidase (EC 3.2.1.86), encoded by SPSE_RS00220 or SPSE_RS00220.
- beta D-glucose ⇌ D-glucose in the cytosol. aldose 1-epimerase (glucose), reversible (EC 5.1.3.3), encoded by SPSE_RS02240 or WP_014613124.1.
- ATP + D-glucose → ADP + D-Glucose 6-phosphate + H+ in the cytosol. Hexokinase (D-Glucose:ATP) (EC 2.7.1.1, 2.7.1.2), encoded by SPSE_RS05885 or P3U61_RS06090 [WP_014613817.1].
- D-Glycerate 2-phosphate ⇌ H2O + Phosphoenolpyruvate in the cytosol. Enolase (EC 4.2.1.11), encoded by 984892.3.1832_3.peg.
- ADP + H+ + Phosphoenolpyruvate → ATP + Pyruvate in the cytosol. Pyruvate Kinase (EC 2.7.1.40), encoded by 984892.3.1010_36.peg.
- L-lactate + NAD+ ⇌ H+ + NADH + Pyruvate in the cytosol. L-Lactate Dehydrogenase (EC 1.1.1.27), encoded by (P3U61_RS04990 [WP_014613605.1] or SPSE_RS01965 or SPSE_RS00540 or SPSE_RS04835) or (SPSE_RS01965 or SPSE_RS00540 or SPSE_RS04835 or P3U61_RS04990 [WP_014613605.1]).
- ATP + phosphate + Pyruvate → AMP + H+ + Phosphoenolpyruvate + Diphosphate in the cytosol. Pyruvate,phosphate dikinase. (EC 2.7.9.1), encoded by WP_014614856.1 or SPSE_RS11255.
- ATP + D-Fructose 1-phosphate → ADP + D-Fructose 1,6-bisphosphate + H+ in the cytosol. fructose-1-phosphate kinase (EC 2.7.1.56), encoded by (P3U61_RS00495 [WP_014612758.1] and (SPSE_RS09665 or WP_014614556.1)) or (WP_014613182.1 or SPSE_RS02525).
- ATP + beta D-glucose → ADP + beta-D-glucose 6-phosphate + H+ in the cytosol. ATPD-glucose 6-phosphotransferase (EC 2.7.1.1), encoded by SPSE_RS05885 or P3U61_RS06090 [WP_014613817.1].
- 3-Phospho-D-erythronate ⇌ H2O + Phosphoenol-4-deoxy-3-tetrulosonate in the cytosol. 3-Phospho-D-erythronate hydro-lyase, encoded by SPSE_RS04710 or WP_014613579.1.
- ATP + D-Tagatose 6-phosphate → ADP + H+ + D-Tagatose 1,6-biphosphate in the cytosol. Phosphofructokinase (EC 2.7.1.11), encoded by ((WP_014614556.1 or SPSE_RS09665) and P3U61_RS00495 [WP_014612758.1]) or (pfkA [WP_014613677.1] or SPSE_RS05190) or (SPSE_RS10575 or P3U61_RS10715 [WP_014614734.1] or SPSE_RS10570) or ispE [WP_014614810.1] or (WP_014613182.1 or SPSE_RS02525).